One subsystem of EMBL GEMs Xanthomonas citri pv vignicola CFBP7111, a genome-scale metabolic model of Xanthomonas citri pv vignicola CFBP7111: 38 reactions and 27 genes.
The model file names no subsystems; reactions are grouped by the subsystem or pathway that their identifiers have in BiGG, VMH, KEGG or MetaCyc, so a group may be only a fragment of its pathway.

1. Arsenate reductase, EC 1.20.4.1
   Arsenate + 2 Reduced glutathione → Arsenite + Oxidized glutathione + H2O  (cytosol)

2. Chloride transport out via proton antiport (2:1) (periplasm)
   H+ [cytosol] + 2 Chloride [periplasm] → 2 Chloride [cytosol] + H+ [periplasm]
   Genes: WP_089112051.1

3. Copper transport in via permease (no H+)
   Cu2+ [periplasm] → Cu2+ [cytosol]
   Genes: WP_007964444.1

4. FMNH2-dependent monooxygenase, EC 1.14.14.5
   Reduced FMN + Isethionic acid + O2 → FMN + Glycolaldehyde + H+ + H2O + Sulfite  (cytosol)
   Genes: WP_089113027.1

5. FMNH2-dependent monooxygenase (methanesulfonate), EC 1.14.14.5
   Reduced FMN + Methanesulfonate + O2 → Formaldehyde + FMN + H+ + H2O + Sulfite  (cytosol)
   Genes: WP_089113027.1

6. FMNH2-dependent monooxygenase (ethanesulfonate)
   Ethanesulfonate + Reduced FMN + O2 → Acetaldehyde + FMN + H+ + H2O + Sulfite  (cytosol)
   Genes: WP_089113027.1

7. FMNH2-dependent monooxygenase (butanesulfonate), EC 1.14.14.5
   Butanesulfonate + Reduced FMN + O2 → Butanal + FMN + H+ + H2O + Sulfite  (cytosol)
   Genes: WP_089113027.1

8. FMNH2-dependent monooxygenase (sulfoacetate)
   Reduced FMN + O2 + Sulfoacetate → FMN + Glyoxylate + H+ + H2O + Sulfite  (cytosol)
   Genes: WP_089113027.1

9. Iron (II) transport via ABC system (periplasm)
   ATP [cytosol] + H2O [cytosol] + Fe2+ [periplasm] → ADP [cytosol] + Fe2+ [cytosol] + H+ [cytosol] + Phosphate [cytosol]
   Genes: WP_089112630.1

10. Iron (+2) transport in via permease (no H+)
   Fe2+ [periplasm] → Fe2+ [cytosol]
   Genes: WP_007964444.1

11. Fe-enterobactin transport via ABC system (periplasm), EC 3.6.3.34
   ATP [cytosol] + H2O [cytosol] + Fe-enterobactin [periplasm] → ADP [cytosol] + Fe-enterobactin [cytosol] + H+ [cytosol] + Phosphate [cytosol]

12. Fe-enterobactin reduction (Fe(III)-unloading)
   Flavin adenine dinucleotide reduced + 2 Fe-enterobactin → 2 Enterochelin + Flavin adenine dinucleotide oxidized + 2 Fe2+ + 2 H+  (cytosol)

13. Enterochelin transport (secretion periplasm)
   Enterochelin [periplasm] + H+ [periplasm] → H+ [cytosol] + Enterochelin [extracellular space]
   Genes: WP_007967744.1 or WP_042805584.1

14. Magnesium (+2) transport in via diffusion
   Magnesium [periplasm] → Magnesium [cytosol]
   Genes: WP_033480917.1

15. Magnesium (Mg+2) ABC transporter (ubtake, periplasm), EC 3.6.3.2
   ATP [cytosol] + H2O [cytosol] + Magnesium [periplasm] → ADP [cytosol] + H+ [cytosol] + Magnesium [cytosol] + Phosphate [cytosol]
   Genes: WP_007965104.1

16. Molybdate transport via ABC system (periplasm), EC 3.6.3.29
   ATP [cytosol] + H2O [cytosol] + Molybdate [periplasm] → ADP [cytosol] + H+ [cytosol] + Molybdate [cytosol] + Phosphate [cytosol]
   Genes: (WP_007965549.1 and WP_089096078.1 and WP_089111831.1) or (WP_007968916.1 and WP_089112976.1 and WP_089112977.1 and WP_089113601.1)

17. Sodium transport out via proton antiport (cytoplasm to periplasm)
   Sodium [cytosol] + H+ [periplasm] → H+ [cytosol] + Sodium [periplasm]
   Genes: WP_007963979.1

18. Ammonia reversible transport (periplasm)
   Ammonium [periplasm] ⇌ Ammonium [cytosol]
   Genes: WP_007974753.1 (can also be spontaneous)

19. Nitrate transport in via nitrite antiport (periplasm)
   Nitrite [cytosol] + Nitrate [periplasm] → Nitrate [cytosol] + Nitrite [periplasm]

20. Phosphate reversible transport via symport (periplasm)
   H+ [periplasm] + Phosphate [periplasm] ⇌ H+ [cytosol] + Phosphate [cytosol]
   Genes: WP_007966804.1

21. Phosphate transport via ABC system (uptake, periplasm), EC 3.6.3.27
   ATP [cytosol] + H2O [cytosol] + Phosphate [periplasm] → ADP [cytosol] + H+ [cytosol] + 2 Phosphate [cytosol]
   Genes: WP_005913798.1 and WP_005913799.1 and WP_007971998.1 and WP_042805584.1

22. Salmochelin S4 Fe III transport via ABC system periplasm
   ATP [cytosol] + H2O [cytosol] + Salmochelin-S4-Fe-III [periplasm] → ADP [cytosol] + H+ [cytosol] + Phosphate [cytosol] + Salmochelin-S4-Fe-III [cytosol]

23. Salmochelin S4 Fe III reduction Fe III unloading
   Flavin adenine dinucleotide reduced + 2 Salmochelin-S4-Fe-III → Flavin adenine dinucleotide oxidized + 2 Fe2+ + 2 H+ + 2 Salmochelin-S4  (cytosol)

24. Salmochelin S4 transport secretion periplasm
   H+ [periplasm] + Salmochelin-S4 [periplasm] → H+ [cytosol] + Salmochelin-S4 [extracellular space]

25. Sulfate transport via ABC system (periplasm), EC 3.6.3.25
   ATP [cytosol] + H2O [cytosol] + Sulfate [periplasm] → ADP [cytosol] + H+ [cytosol] + Phosphate [cytosol] + Sulfate [cytosol]
   Genes: (WP_007965549.1 and WP_089096078.1 and WP_089111831.1) or (WP_007968916.1 and WP_089112976.1 and WP_089112977.1 and WP_089113601.1)

26. Thiosulfate transport via ABC system (periplasm), EC 3.6.3.25
   ATP [cytosol] + H2O [cytosol] + Thiosulfate [periplasm] → ADP [cytosol] + H+ [cytosol] + Phosphate [cytosol] + Thiosulfate [cytosol]
   Genes: WP_007968916.1 and WP_089112976.1 and WP_089112977.1 and WP_089113601.1

27. Cadmium (Cd+2) transport out via proton antiport (periplasm)
   Cadmium [cytosol] + H+ [periplasm] → H+ [cytosol] + Cadmium [periplasm]
   Genes: WP_089112802.1

28. Cadmium (+2) transport in via permease (no H+)
   Cadmium [periplasm] → Cadmium [cytosol]
   Genes: WP_007964444.1

29. Cobalt (Co+2) transport out via proton antiport (periplasm)
   Co2+ [cytosol] + H+ [periplasm] → H+ [cytosol] + Co2+ [periplasm]
   Genes: WP_089112802.1

30. Cobalt transport in via permease (no H+)
   Co2+ [periplasm] → Co2+ [cytosol]
   Genes: WP_007964444.1 or WP_033480917.1

31. Potassium transport in via proton symport (periplasm)
   H+ [periplasm] + Potassium [periplasm] → H+ [cytosol] + Potassium [cytosol]
   Genes: WP_007974497.1 or WP_057659602.1

32. Potassium transport out via proton antiport (periplasm)
   Potassium [cytosol] + H+ [periplasm] → H+ [cytosol] + Potassium [periplasm]
   Genes: WP_017156674.1 or WP_089111423.1 or WP_089112339.1

33. Manganese (Mn+2) transport out via proton antiport (periplasm)
   Mn2+ [cytosol] + H+ [periplasm] → H+ [cytosol] + Mn2+ [periplasm]
   Genes: WP_089112802.1

34. Manganese transport in via permease (no H+)
   Mn2+ [periplasm] → Mn2+ [cytosol]
   Genes: WP_007964444.1

35. Nickle (Ni+2) transport out via proton antiport (periplasm)
   Nickel [cytosol] + H+ [periplasm] → H+ [cytosol] + Nickel [periplasm]
   Genes: WP_089112802.1

36. Nickel (+2) transport in via permease (no H+)
   Nickel [periplasm] → Nickel [cytosol]
   Genes: WP_033480917.1

37. Zinc (Zn+2) transport out via proton antiport (periplasm)
   Zinc [cytosol] + H+ [periplasm] → H+ [cytosol] + Zinc [periplasm]
   Genes: WP_089112802.1

38. Zinc transport in via permease (no H+)
   Zinc [periplasm] → Zinc [cytosol]
   Genes: WP_007964444.1

Subsystem: Inorganic Ion Transport and Metabolism